Organism: Chara braunii
Source: MapMan bin assignment (PLAZA 5.0)

Genes assigned to this bin (1):
- CBR_g24123

MapMan bin: Nutrient uptake > sulfur assimilation > sulfate assimilation > (phospho)adenosine phosphosulfate reductase (APR)
Identifier: 25.2.1.3
Parent bin: Nutrient uptake > sulfur assimilation > sulfate assimilation
